Pathway: Riboflavin metabolism - Rubrobacter marinus
KEGG pathway rmar00740
Organism: Rubrobacter marinus (Prokaryotes > Bacteria > Actinomycetota > Rubrobacter)
Genes are placed on KEGG's reference pathway by orthology. The organism may not use every step.
Class: Metabolism > Metabolism of cofactors and vitamins

## Reactions
GTP => 2,5-Diamino-6-(5-phospho-D-ribosylamino)pyrimidin-4(3H)-one. GTP + 4 H2O <=> Formate + 2,5-Diamino-6-(5-phospho-D-ribosylamino)pyrimidin-4(3H)-one + 2 Orthophosphate (R00425, EC 3.5.4.25). Catalysed by 3,4-dihydroxy 2-butanone 4-phosphate synthase / GTP cyclohydrolase II: GBA65_11000.
2,5-Diamino-6-(5-phospho-D-ribosylamino)pyrimidin-4(3H)-one => 5-Amino-6-(5'-phosphoribosylamino)uracil. 2,5-Diamino-6-(5-phospho-D-ribosylamino)pyrimidin-4(3H)-one + H2O <=> 5-Amino-6-(5'-phosphoribosylamino)uracil + Ammonia (R03459, EC 3.5.4.26). Catalysed by diaminohydroxyphosphoribosylaminopyrimidine deaminase / 5-amino-6-(5-phosphoribosylamino)uracil reductase: ribD (GBA65_11015).
5-Amino-6-(5'-phosphoribosylamino)uracil => 5-Amino-6-(5'-phospho-D-ribitylamino)uracil. 5-Amino-6-(5'-phospho-D-ribitylamino)uracil + NADP+ <=> 5-Amino-6-(5'-phosphoribosylamino)uracil + NADPH + H+ (R03458, EC 1.1.1.193). Catalysed by diaminohydroxyphosphoribosylaminopyrimidine deaminase / 5-amino-6-(5-phosphoribosylamino)uracil reductase: ribD.
D-Ribulose 5-phosphate => L-3,4-Dihydroxybutan-2-one 4-phosphate. D-Ribulose 5-phosphate <=> L-3,4-Dihydroxybutan-2-one 4-phosphate + Formate (R07281, EC 4.1.99.12). Catalysed by 3,4-dihydroxy 2-butanone 4-phosphate synthase / GTP cyclohydrolase II: GBA65_11000.
5-Amino-6-(1-D-ribitylamino)uracil + L-3,4-Dihydroxybutan-2-one 4-phosphate => 6,7-Dimethyl-8-(D-ribityl)lumazine. 5-Amino-6-(1-D-ribitylamino)uracil + L-3,4-Dihydroxybutan-2-one 4-phosphate <=> 6,7-Dimethyl-8-(D-ribityl)lumazine + 2 H2O + Orthophosphate (R04457, EC 2.5.1.78). Catalysed by 6,7-dimethyl-8-ribityllumazine synthase: GBA65_10995.
FMN => Reduced FMN. Reduced FMN + NADP+ <=> FMN + NADPH + H+ (R05706, EC 1.5.1.38). Catalysed by FMN reductase: GBA65_13050.
Dimethylallyl diphosphate => Dimethylallyl phosphate. Dimethylallyl diphosphate + H2O <=> Dimethylallyl phosphate + Orthophosphate (R12896, EC 3.6.1.-). Catalysed by ADP-ribose diphosphatase: GBA65_02430.
Prenol => Dimethylallyl phosphate. Prenol + ATP <=> Dimethylallyl phosphate + ADP (R12897, EC 2.7.1.-). Catalysed by hydroxyethylthiazole kinase: thiM (GBA65_02465).

## Compounds on the reference map, across all species
FAD; GTP; FMN; D-Ribulose 5-phosphate; Dimethylallyl diphosphate; Riboflavin; Ribitol; Reduced riboflavin; 5-Amino-6-(5'-phosphoribosylamino)uracil; 2,5-Diamino-6-(5-phospho-D-ribosylamino)pyrimidin-4(3H)-one; FADH2; Prenol; Lumichrome; Reduced FMN; Dimethylbenzimidazole; 6,7-Dimethyl-8-(D-ribityl)lumazine; 5-Amino-6-(5'-phospho-D-ribitylamino)uracil; 5-Amino-6-(1-D-ribitylamino)uracil; 7-Hydroxy-6-methyl-8-ribityllumazine; L-3,4-Dihydroxybutan-2-one 4-phosphate; 2-Amino-5-formylamino-6-(5-phospho-D-ribosylamino)pyrimidin-4(3H)-one; 2,5-Diamino-6-(5-phospho-D-ribitylamino)pyrimidin-4(3H)-one; Dimethylallyl phosphate; Prenylated FMNH2

## Related pathways
Pentose phosphate pathway; Pentose and glucuronate interconversions; Purine metabolism; Porphyrin metabolism; Terpenoid backbone biosynthesis
